# beta-Alanine metabolism - Bernardetia litoralis
KEGG pathway fli00410
Organism: Bernardetia litoralis (Prokaryotes > Bacteria > Bacteroidota > Bernardetia)
Projected from a reference pathway through KEGG orthologs, so not all of it need apply to this organism.
Class: Metabolism > Metabolism of other amino acids

Reactions:
beta-Alanine => Pantothenate. ATP + (R)-Pantoate + beta-Alanine <=> AMP + Diphosphate + Pantothenate (R02473, EC 6.3.2.1). Catalysed by pantoate--beta-alanine ligase: Fleli_3518.
L-Aspartate => beta-Alanine. L-Aspartate <=> beta-Alanine + CO2 (R00489, EC 4.1.1.11). Catalysed by aspartate 1-decarboxylase: Fleli_3517.
3-Aminopropanal => beta-Alanine. 3-Aminopropanal + NAD+ + H2O <=> beta-Alanine + NADH + H+ (R00904, EC 1.2.1.3). Catalysed by aldehyde dehydrogenase (NAD+): Fleli_0897.
4-Aminobutyraldehyde => 4-Aminobutanoate. 4-Aminobutyraldehyde + NAD+ + H2O <=> 4-Aminobutanoate + NADH + H+ (R02549, EC 1.2.1.3). Catalysed by aldehyde dehydrogenase (NAD+): Fleli_0897.
